Lipoprotein biosynthesis (signal peptide cleavage) in Flavihumibacter solisilvae

Class: Protein modification. Proteins placed by automatic annotation (unreviewed entries).

Other members. Genes: lspA (OI18_06465, A0A0C1ILY2)
